salicin biosynthesis in Hypericibacter adhaerens
Subsystem of Hypericibacter-adhaerens (paromita98/RECONSTRUCTION-OF-GENOME-SCALE-METABOLIC-MODEL), a genome-scale metabolic model of Hypericibacter adhaerens. It holds 14 reactions and 26 genes.

reaction | equation | compartment | EC | gene rule | PMID
4-hydroxybenzaldehyde:NAD+ oxidoreductase | H2O + NAD + p-Hydroxybenzaldehyde <-> 2 H+ + NADH + 4-Hydroxybenzoate | cytosol | 1.2.1.28 | NZ_CP042582_1_1089426_1090826 or NZ_CP042582_1_1991509_1992978 or NZ_CP042582_1_2425901_2427379 or NZ_CP042582_1_2951459_2949939 or NZ_CP042582_1_2965602_2967047 or NZ_CP042582_1_3361467_3360052 or NZ_CP042582_1_4032008_4030560 or NZ_CP042582_1_4076537_4075089 or NZ_CP042582_1_5062158_5063603 or NZ_CP042582_1_5355824_5357293 or NZ_CP042582_1_714560_713142 or NZ_CP042582_1_716219_714801 | -
Aromatic alcohol:NAD+ oxidoreductase | NAD + Phenylcarbinol <-> H+ + NADH + Benzaldehyde | cytosol | 1.1.1.90 | - | -
Benzaldehyde:NAD+ oxidoreductase | H2O + NAD + Benzaldehyde <-> 2 H+ + NADH + Benzoate | cytosol | 1.2.1.29 | NZ_CP042582_1_1089414_1090832 or NZ_CP042582_1_1991509_1992978 or NZ_CP042582_1_2425892_2427355 or NZ_CP042582_1_2951513_2950020 or NZ_CP042582_1_2965782_2967065 or NZ_CP042582_1_3060313_3058838 or NZ_CP042582_1_3361461_3360064 or NZ_CP042582_1_4032008_4030560 or NZ_CP042582_1_4076537_4075089 or NZ_CP042582_1_4664084_4662636 or NZ_CP042582_1_5062143_5063585 or NZ_CP042582_1_5118414_5119880 or NZ_CP042582_1_5321976_5320555 or NZ_CP042582_1_5355824_5357293 or NZ_CP042582_1_714596_713151 or NZ_CP042582_1_716219_714801 or NZ_CP042582_1_722173_720722 | -
cyclohexanol:NAD+ oxidoreductase | H+ + NADH + Cyclohexanone <-> NAD + Hexalin | cytosol | 1.1.1.90 | - | -
Phenylethylalcohol:NAD+ oxidoreductase | NAD + 2-phenylethanol <-> H+ + NADH + alpha-Tolualdehyde | cytosol | 1.1.1.1 | NZ_CP042582_1_1403109_1404215 | -
4-Hydroxyphenylethanol:NAD+ oxidoreductase | NAD + Tyrosol <-> H+ + NADH + 4-Hydroxyphenylacetaldehyde | cytosol | 1.1.1.1 | NZ_CP042582_1_1403109_1404215 | -
p-Cumic alcohol:NAD+ oxidoreductase | NAD + p-Cumic alcohol <-> H+ + NADH + Cuminaldehyde | cytosol | 1.1.1.90 | - | -
4-Methylbenzyl alcohol:NAD+ oxidoreductase | NAD + 4-Tolylcarbinol <-> H+ + NADH + p-Tolualdehyde | cytosol | 1.1.1.90 | - | -
p-Methylbenzaldehyde:NADP+ oxidoreductase | H2O + NADP + p-Tolualdehyde <-> 2 H+ + NADPH + Toluate | cytosol | 1.2.1.28 | NZ_CP042582_1_1089426_1090826 or NZ_CP042582_1_1793928_1795355 or NZ_CP042582_1_1991509_1992978 or NZ_CP042582_1_2425901_2427379 or NZ_CP042582_1_2951459_2949939 or NZ_CP042582_1_2965602_2967047 or NZ_CP042582_1_4032008_4030560 or NZ_CP042582_1_5062158_5063603 or NZ_CP042582_1_5321976_5320555 or NZ_CP042582_1_722173_720722 | -
Benzyl alcohol dehydrogenase | NAD + 3-methylbenzylalcohol <-> H+ + NADH + m-Tolualdehyde | cytosol | 1.1.1.90 | - | -
rxn03935 | H2O + NADP + m-Tolualdehyde <-> 2 H+ + NADPH + m-toluate | cytosol | 1.2.1.28 | NZ_CP042582_1_1089426_1090826 or NZ_CP042582_1_1793928_1795355 or NZ_CP042582_1_1991509_1992978 or NZ_CP042582_1_2425901_2427379 or NZ_CP042582_1_2951459_2949939 or NZ_CP042582_1_2965602_2967047 or NZ_CP042582_1_4032008_4030560 or NZ_CP042582_1_5062158_5063603 or NZ_CP042582_1_5321976_5320555 or NZ_CP042582_1_722173_720722 | -
rxn03650 | NAD + 2-Methylbenzyl alcohol <-> H+ + NADH + o-Tolualdehyde | cytosol | 1.1.1.90 | - | -
rxn03934 | H2O + NADP + o-Tolualdehyde <-> 2 H+ + NADPH + o-Toluate | cytosol | 1.2.1.28 | NZ_CP042582_1_1089426_1090826 or NZ_CP042582_1_1793928_1795355 or NZ_CP042582_1_1991509_1992978 or NZ_CP042582_1_2425901_2427379 or NZ_CP042582_1_2951459_2949939 or NZ_CP042582_1_2965602_2967047 or NZ_CP042582_1_4032008_4030560 or NZ_CP042582_1_5062158_5063603 or NZ_CP042582_1_5321976_5320555 or NZ_CP042582_1_722173_720722 | -
3-hydroxybenzaldehyde:NAD+ oxidoreductase | H2O + NAD + 3-Hydroxybenzaldehyde <-> 2 H+ + NADH + 3-Hydroxybenzoate | cytosol | 1.2.1.28 | NZ_CP042582_1_1089426_1090826 or NZ_CP042582_1_1991509_1992978 or NZ_CP042582_1_2425901_2427379 or NZ_CP042582_1_2951459_2949939 or NZ_CP042582_1_2965602_2967047 or NZ_CP042582_1_3361467_3360052 or NZ_CP042582_1_4032008_4030560 or NZ_CP042582_1_4076537_4075089 or NZ_CP042582_1_5062158_5063603 or NZ_CP042582_1_5355824_5357293 or NZ_CP042582_1_714560_713142 or NZ_CP042582_1_716219_714801 | -